EMBL GEMs Corynebacterium genitalium ATCC 33030: genome-scale metabolic model of Corynebacterium genitalium ATCC 33030
Built automatically with CarveMe from the RefSeq genome (Machado et al. 2018, PMID 30192979).

The model has 1128 reactions, 869 metabolites and 522 genes. Metabolites by compartment: cytosol 622, periplasm 135, extracellular space 112.
The model file names no subsystems; reactions are grouped by the subsystem or pathway that their identifiers have in BiGG, VMH, KEGG or MetaCyc, so a group may be only a fragment of its pathway.

Subsystems (reactions, genes):
- Exchange and demand reactions: 113, 0
- Cofactor and Prosthetic Group Biosynthesis: 108, 85
- Transport, Inner Membrane: 95, 34
- Cell Envelope Biosynthesis: 71, 35
- Glycerophospholipid metabolism: 68, 12
- Transport: 64, 47
- Nucleotide Salvage Pathway: 59, 36
- Alternate Carbon Metabolism: 41, 28
- Inorganic Ion Transport and Metabolism: 37, 14
- Transport, Outer Membrane Porin: 34, 0
- Membrane Lipid Metabolism: 31, 3
- Transport, extracellular: 28, 17
- Glycolysis / Gluconeogenesis: 22, 27
- Purine and Pyrimidine Biosynthesis: 20, 21
- Tyrosine, Tryptophan, and Phenylalanine Metabolism: 19, 18
- Arginine and proline metabolism: 18, 16
- Reactions with no subsystem: 17, 8
- Lipopolysaccharide Biosynthesis / Recycling: 15, 1
- Valine, leucine, and isoleucine metabolism: 14, 10
- Methionine Metabolism: 13, 11
- Threonine and Lysine Metabolism: 12, 14
- Folate Metabolism: 12, 9
- Murein Recycling: 10, 4
- Histidine metabolism: 10, 11
- Oxidative Phosphorylation: 10, 19
- Murein Biosynthesis: 10, 4
- Citric Acid Cycle: 9, 9
- Glycine and Serine Metabolism: 8, 10
- Pentose phosphate pathway: 8, 7
- Cysteine Metabolism: 7, 12
- Redox Metabolism: 7, 4
- Aromatic Compounds Degradation, B Ketoadipate pathway: 6, 2
- Alanine and Aspartate Metabolism: 6, 8
- Lysine metabolism: 6, 4
- Pyruvate metabolism: 5, 4
- Methylglyoxal Metabolism: 5, 5
- Transport, Outer Membrane: 5, 0
- Aromatic Compound degradation: 5, 1
- Anaplerotic Reactions: 5, 6
- PHAs Metabolism: 4, 1
- Polyprenyl Metabolism: 4, 1
- Vitamins and Cofactor Biosynthesis: 3, 3
- Butanoate metabolism: 3, 2
- TCA cycle: 3, 3
- Glycine, serine and threonine metabolism: 3, 3
- Fatty acid activation: 3, 4
- Galactose metabolism: 3, 2
- Glyoxylate Metabolism: 3, 2
- Sulfur metabolism: 3, 2
- Nucleotide Metabolism: 2, 2
- Folate biosynthesis: 2, 1
- Riboflavin metabolism: 2, 3
- Glutamate metabolism: 2, 3
- Nitrogen metabolism: 2, 1
- Putative Transporters: 2, 1
- Sugar Metabolism: 2, 2
- Biomass and maintenance functions: 2, 3
- Gluconeogenesis: 2, 1
- Fatty Acid Metabolism: 2, 0
- Respiration: 2, 1
- Cofactor Metabolism: 2, 2
- Benzoate degradation: 1, 1
- Aminosugars metabolism: 1, 1
- Carbohydrate Metabolism: 1, 1
- Purine synthesis: 1, 0
- Coenzymes and prosthetic groups: 1, 1
- IMP Biosynthesis: 1, 3
- Starch metabolism: 1, 1
- Alternate Carbon and Nitrogen source, Amines and Polyamines Metabolism: 1, 1
- Other Amino Acid Metabolism: 1, 1
- Pyrimidine metabolism: 1, 1
- Glycerolipid metabolism: 1, 1
- UTP/CTP de novo Synthesis: 1, 1
- Fatty Acid Degradation: 1, 3
- Fatty acid synthesis: 1, 0
- Central Metabolism: 1, 3
- One carbon pool by folate: 1, 2
- Glycogen Metabolism: 1, 1
- Tyrosine metabolism: 1, 1
- Glycine, serine, alanine, and threonine metabolism: 1, 1
- Energy Metabolism: 1, 0
- Channel-type facilitator: 1, 3
- Respiratory chain: 1, 1
- Fructose and mannose metabolism: 1, 1
- Inositol phosphate metabolism: 1, 0
- Nicotinate and nicotinamide metabolism: 1, 1
- Purine metabolism: 1, 1
- Other: 1, 0
- Amino Acid Metabolism: 1, 2
- Aromatic Acid Breakdown: 1, 0
- CoA Biosynthesis: 1, 1
- Vitamin B6 metabolism: 1, 0
- Raffinose Metabolism: 1, 1
- Nucleotides: 1, 2
- Alanine, aspartate and glutamate metabolism: 1, 1
- Oxidoreduction of electron transfer metabolites: 1, 1
- Phosphate and sulfur: 1, 0
- Lipopolysaccharide biosynthesis: 1, 1
- Cofactor and Prosthetic Group Metabolism: 1, 3
- Tryptophan metabolism: 1, 1

Biomass reaction Biomass reaction: 0.000215957 10-Formyltetrahydrofolate + 0.497466 L-Alanine + 0.000215957 S-Adenosyl-L-methionine + 0.286451 L-Arginine + 0.233442 L-Asparagine + 0.233442 L-Aspartate + 52.4155 ATP + 0.00504062 Calcium + 0.00504062 Chloride + 0.000557809 Coenzyme A + 9.68419e-05 Co2+ + 0.129292 CTP + 0.000686609 Cu2+ + 0.0886878 L-Cysteine + 0.0253397 DATP + 0.0261638 DCTP + 0.0261638 DGTP + 0.0253397 DTTP + 0.000215957 Flavin adenine dinucleotide oxidized + 0.00650293 Fe2+ + 0.00756142 Fe3+ + 0.254849 L-Glutamine + 0.254849 L-Glutamate + 0.59329 Glycine + 0.208303 GTP + 47.0666 H2O + 0.0917461 L-Histidine + 0.281354 L-Isoleucine + 0.189029 Potassium + 0.436303 L-Leucine + 0.332324 L-Lysine + 0.148832 L-Methionine + 0.00840103 Magnesium + 0.000215957 5,10-Methylenetetrahydrofolate + 0.000669178 Mn2+ + 9.68419e-05 Menaquinol 8 + 0.00177318 Nicotinamide adenine dinucleotide + 0.000432883 Nicotinamide adenine dinucleotide phosphate + 0.179414 L-Phenylalanine + 0.214074 L-Proline + 0.000215957 Pyridoxal 5'-phosphate + 0.000215957 Riboflavin + 0.208977 L-Serine + 0.004201 Sulfate + 0.000215957 5,6,7,8-Tetrahydrofolate + 0.000215957 Thiamine diphosphate + 0.245675 L-Threonine + 0.0550478 L-Tryptophan + 0.133541 L-Tyrosine + 0.0968419 Undecaprenyl-diphospho-N-acetylmuramoyl-(N-acetylglucosamine)-L-ala-D-glu-meso-2,6-diaminopimeloyl-D-ala-D-ala + 0.139553 UTP + 0.409798 L-Valine + 0.000330231 Zinc => 52.2462 ADP + 52.2462 H+ + 52.242 Phosphate + 0.749462 Diphosphate